Organism: Oryza alta
Source: MapMan bin assignment (PLAZA 5.0)

Genes assigned to this bin (19):
GWHGAZTO002581 GWHGAZTO004904 GWHGAZTO005831 GWHGAZTO012284 GWHGAZTO015348 GWHGAZTO035269 GWHGAZTO035836 GWHGAZTO048804 GWHGAZTO051543 GWHGAZTO055030 GWHGAZTO055033 GWHGAZTO057237 GWHGAZTO058156 GWHGAZTO064331 GWHGAZTO067224 GWHGAZTO084198 GWHGAZTO084770 GWHGAZTO095406 GWHGAZTO097963

MapMan bin: Redox homeostasis > controlled reactive oxygen generation > NADPH-oxidase (Rboh)
Identifier: 10.1.1
Parent bin: Redox homeostasis > controlled reactive oxygen generation
